Protein lipoylation via endogenous pathway in Kocuria turfanensis

Class: Protein modification. Proteins placed by automatic annotation (unreviewed entries).

Sub-pathway: protein N(6)-(lipoyl)lysine from octanoyl-[acyl-carrier-protein]
Step 1 of 2: lipoyl(octanoyl) transferase (EC 2.3.1.181). Genes: lipB (KTU01_20780, A0A512IE31)
  octanoyl-[ACP] + L-lysyl-[protein] = N(6)-octanoyl-L-lysyl-[protein] + holo-[ACP] + H(+) [RHEA:17665]
Step 2 of 2: lipoyl synthase (EC 2.8.1.8). Genes: lipA (KTU01_20790, A0A512IE32)
  [[Fe-S] cluster scaffold protein carrying a second [4Fe-4S](2+) cluster] + N(6)-octanoyl-L-lysyl-[protein] + 2 oxidized [2Fe-2S]-[ferredoxin] + 2 S-adenosyl-L-methionine + 4 H(+) = [[Fe-S] cluster scaffold protein] + N(6)-[(R)-dihydrolipoyl]-L-lysyl-[protein] + 4 Fe(3+) + 2 hydrogen sulfide + 2 5'-deoxyadenosine + 2 L-methionine + 2 reduced [2Fe-2S]-[ferredoxin] [RHEA:16585]
